Organism: Sinosuthora webbiana. Proteins placed by automatic annotation (unreviewed entries).

Sub-pathway: acetoacetyl-CoA from succinyl-CoA
Step 1 of 1: 3-oxoacid CoA-transferase (EC 2.8.3.5). Genes: Oxct1 (SINWEB_R14640, A0A7K4UAW3)
  a 3-oxo acid + succinyl-CoA = a 3-oxoacyl-CoA + succinate [RHEA:24564]
  acetoacetate + succinyl-CoA = acetoacetyl-CoA + succinate [RHEA:25480]

Pathway: succinyl-CoA degradation (ketone metabolism) in Sinosuthora webbiana.
